Lipoprotein biosynthesis (signal peptide cleavage) in Undibacter mobilis

Class: Protein modification. Proteins placed by automatic annotation (unreviewed entries).

Other members. Genes: lspA (DXH78_10320, A0A371BBJ2)
